Complex: Predicted complex ARB2A-CCNF-DEDD-EEF2 and others
Organism: Homo sapiens
Complex Portal accession: CPX-12551

Components:
YPEL1 (Protein yippee-like 1, UniProt O60688)
DEDD (Death effector domain-containing protein, UniProt O75618)
FBXO21 (F-box only protein 21, UniProt O94952)
EEF2 (Elongation factor 2, UniProt P13639)
TYRP1 (5,6-dihydroxyindole-2-carboxylic acid oxidase, UniProt P17643)
CCNF (Cyclin-F, UniProt P41002)
SKP1 (S-phase kinase-associated protein 1, UniProt P63208)
ZXDB (Zinc finger X-linked protein ZXDB, UniProt P98169)
FBXO31 (F-box only protein 31, UniProt Q5XUX0)
FBXW9 (F-box/WD repeat-containing protein 9, UniProt Q5XUX1)
FBXO42 (F-box only protein 42, UniProt Q6P3S6)
FBXO38 (F-box only protein 38, UniProt Q6PIJ6)
PTAR1 (Protein prenyltransferase alpha subunit repeat-containing protein 1, UniProt Q7Z6K3)
FBXO33 (F-box only protein 33, UniProt Q7Z6M2)
FBXL16 (F-box/LRR-repeat protein 16, UniProt Q8N461)
TTC9C (Tetratricopeptide repeat protein 9C, UniProt Q8N5M4)
FBXO36 (F-box only protein 36, UniProt Q8NEA4)
FBXO22 (F-box only protein 22, UniProt Q8NEZ5)
FBH1 (F-box DNA helicase 1, UniProt Q8NFZ0)
KDM2B (Lysine-specific demethylase 2B, UniProt Q8NHM5)
FBXO30 (F-box only protein 30, UniProt Q8TB52)
ARB2A (Cotranscriptional regulator ARB2A, UniProt Q8WUF8)
GJA10 (Gap junction alpha-10 protein, UniProt Q969M2)
FBXL8 (F-box/LRR-repeat protein 8, UniProt Q96CD0)
FBXL20 (F-box/LRR-repeat protein 20, UniProt Q96IG2)
FBXL18 (F-box/LRR-repeat protein 18, UniProt Q96ME1)
FBXL15 (F-box/LRR-repeat protein 15, UniProt Q9H469)
FBXO44 (F-box only protein 44, UniProt Q9H4M3)
ENPP5 (Ectonucleotide pyrophosphatase/phosphodiesterase family member 5, UniProt Q9UJA9)
FBXO9 (F-box only protein 9, UniProt Q9UK97)
FBXL4 (F-box/LRR-repeat protein 4, UniProt Q9UKA2)
FBXL2 (F-box/LRR-repeat protein 2, UniProt Q9UKC9)
FBXO4 (F-box only protein 4, UniProt Q9UKT5)
FBXW2 (F-box/WD repeat-containing protein 2, UniProt Q9UKT8)
KDM2A (Lysine-specific demethylase 2A, UniProt Q9Y2K7)

hu.MAP: huMAP3_14622.1
Evidence: machine learning method evidence used in automatic assertion (ECO:0008004)